Organism: Durio zibethinus
Source: MapMan bin assignment (PLAZA 5.0)

Genes assigned to this bin (2):
- Duzib251G0787
- Duzib248G1511

MapMan bin: Vesicle trafficking > post-Golgi trafficking > clathrin coated vesicle (CCV) machinery > CCV accessory factor activities > clathrin assembly protein (PICALM9)
Identifier: 22.3.1.8.5
Parent bin: Vesicle trafficking > post-Golgi trafficking > clathrin coated vesicle (CCV) machinery > CCV accessory factor activities
